Translation factors in Candidatus Sneabacter namystus

Genome GCF_008189685.1 (Alphaproteobacteria); 9 of 21 orthologous groups present.

- TufA, Translation elongation factor EF-Tu, a GTPase (COG0050): FZC37_RS02410 (WP_148952126.1, 393 aa)
- Pth, Peptidyl-tRNA hydrolase (COG0193; EC 3.1.1.29): FZC37_RS00800 (WP_148951839.1, 191 aa)
  an N-acyl-L-alpha-aminoacyl-tRNA + H2O = an N-acyl-L-amino acid + a tRNA + H(+)
- PrfA, Protein chain release factor RF1 (COG0216): FZC37_RS02760 (WP_148952191.1, 359 aa)
- Efp, Translation elongation factor P (EF-P)/translation initiation factor 5A (eIF-5A) (COG0231): FZC37_RS00775 (WP_216363374.1, 188 aa)
- Tsf, Translation elongation factor EF-Ts (COG0264): FZC37_RS01040 (WP_148951885.1, 288 aa)
- InfC, Translation initiation factor IF-3 (COG0290): FZC37_RS00790 (WP_281286401.1, 171 aa)
- InfA, Translation initiation factor IF-1 (COG0361): FZC37_RS00655 (WP_148951813.1, 91 aa)
- FusA, Translation elongation factor EF-G, a GTPase (COG0480): FZC37_RS02685 (WP_148952178.1, 692 aa)
- InfB, Translation initiation factor IF-2, a GTPase (COG0532): FZC37_RS02955 (WP_148952226.1, 777 aa)
Not found in this genome: SUI1 (COG0023), SUI2 (COG1093), GCD2 (COG1184), PrfB (COG1186), eRF1 (COG1503), GCD7 (COG1601), TIF6 (COG1976), EFB1 (COG2092), SelB (COG3276), PrfC (COG4108), TEF1 (COG5256), GCD11 (COG5257)
